A KEGG organism pathway
Organism: Pseudodesulfovibrio nedwellii (Prokaryotes > Bacteria > Thermodesulfobacteriota > Pseudodesulfovibrio)
Derived from the reference map by orthology, which does not show that the pathway is active here.

## Genes
mutS (SYK_05760): DNA mismatch repair protein MutS [K03555]
mutS2 (SYK_06150): endonuclease MutS2 [K07456]
SYK_18910: hypothetical protein [K03572]
SYK_04100: DNA helicase [K03657; EC 5.6.2.4]
xseA (SYK_16730): exodeoxyribonuclease 7 large subunit [K03601; EC 3.1.11.6]
xseB (SYK_16690): exodeoxyribonuclease 7 small subunit [K03602; EC 3.1.11.6]
recJ (SYK_33550): single-stranded-DNA-specific exonuclease RecJ [K07462; EC 3.1.-.-]
ssb (SYK_01870): single-stranded DNA-binding protein [K03111]
dnaE (SYK_27760): DNA-directed DNA polymerase [K02337; EC 2.7.7.7]
dnaN (SYK_23420): DNA polymerase III subunit beta [K02338; EC 2.7.7.7]
SYK_07540: DNA polymerase III subunit gamma/tau [K02343; EC 2.7.7.7]
SYK_18310: hypothetical protein [K02340; EC 2.7.7.7]
SYK_12370: DNA polymerase III subunit delta' [K02341; EC 2.7.7.7]
SYK_19760: DNA polymerase III subunit epsilon [K02342; EC 2.7.7.7]
ligA (SYK_03730): DNA ligase [K01972; EC 6.5.1.2]

Name of this pathway: Mismatch repair - Pseudodesulfovibrio nedwellii
KEGG pathway pnw03430
Class: Genetic Information Processing > Replication and repair

DNA mismatch repair (MMR) is a highly conserved biological pathway that plays a key role in maintaining genomic stability. MMR corrects DNA mismatches generated during DNA replication, thereby preventing mutations from becoming permanent in dividing cells. MMR also suppresses homologous recombination and was recently shown to play a role in DNA damage signaling. Defects in MMR are associated with genome-wide instability, predisposition to certain types of cancer including HNPCC, resistance to certain chemotherapeutic agents, and abnormalities in meiosis and sterility in mammalian systems. The Escherichia coli MMR pathway has been extensively studied and is well characterized. In E. coli, the mismatch-activated MutS-MutL-ATP complex licenses MutH to incise the nearest unmethylated GATC sequence. UvrD and an exonuclease generate a gap. This gap is filled by pol III and DNA ligase. The GATC sites are then methylated by Dam. Several human MMR proteins have been identified based on their homology to E. coli MMR proteins. These include human homologs of MutS and MutL. Although E. coli MutS and MutL proteins are homodimers, human MutS and MutL homologs are heterodimers. The role of hemimethylated dGATC sites as a signal for strand discrimination is not conserved from E. coli to human. Human MMR is presumed to be nick-directed in vivo, and is thought to discriminate daughter and template strands using a strand-specific nick.
